A KEGG organism pathway
Organism: Semicossyphus pulcher (California sheephead) (Eukaryotes > Animals > Fishes > other Teleostei)
Genes are placed on KEGG's reference pathway by orthology. The organism may not use every step.

Genes:
pole3 (138606830): DNA polymerase epsilon subunit 3 [K02326; EC 2.7.7.7]
ruvbl1 (138605710): RuvB-like protein 1 [K04499; EC 5.6.2.4]
uchl5 (138607176): (RefSeq) ubiquitin carboxyl-terminal hydrolase isozyme L5 [K05610; EC 3.4.19.12]
actb1 (138594238): (RefSeq) actin, cytoplasmic 1 [K05692]
actb2 (138603993): (RefSeq) actin, cytoplasmic 2 [K05692]
138609765: actin, non-muscle 6.2 [K05692]
hdac1 (138591290): histone deacetylase 1/2 [K06067; EC 3.5.1.98]
138612171: histone deacetylase 1/2 [K06067; EC 3.5.1.98]
trrap (138593212): transformation/transcription domain-associated protein [K08874]
yy1b (138585301): (RefSeq) transcriptional repressor protein YY1b [K09201]
yy1a (138590945): (RefSeq) transcriptional repressor protein YY1a [K09201]
macroh2a2 (138588407): (RefSeq) core histone macro-H2A.2 [K11251]
138594299: histone H2AX-like [K11251]
138594392: histone H2AX-like [K11251]
138594441: histone H2A-like [K11251]
138594449: histone H2A [K11251]
138594450: late histone H2A.L3 [K11251]
138595286: late histone H2A.L3 [K11251]
138595297: histone H2A-like [K11251]
138595309: uncharacterized protein [K11251]
138596690: histone H2A [K11251]
138597514: histone H2A-like [K11251]
138597799: late histone H2A.L3-like [K11251]
h2ax1 (138598292): (RefSeq) H2A.X variant histone family member 1 [K11251]
138598686: histone H2A [K11251]
138599487: histone H2A-like [K11251]
138599613: histone H2A.J-like [K11251]
138600728: histone H2A.Z [K11251]
h2ax (138601294): (RefSeq) histone H2AX [K11251]
macroh2a1 (138604144): (RefSeq) core histone macro-H2A.1 isoform X1 [K11251]
138604898: histone H2AX-like [K11251]
138604899: histone H2AX-like [K11251]
138604900: histone H2A-like [K11251]
138604914: histone H2A-like [K11251]
138604915: histone H2A-like [K11251]
h2az2a (138610835): (RefSeq) histone H2A.V isoform X1 [K11251]
138596747: histone acetyltransferase KAT5-like isoform X1 [K11304; EC 2.3.1.48]
ep400 (138609946): E1A-binding protein p400 [K11320; EC 5.6.2.-]
brd8a (138596802): bromodomain-containing protein 8 [K11321]
brd8b (138598572): bromodomain-containing protein 8 [K11321]
dmap1 (138607407): DNA methyltransferase 1-associated protein 1 [K11324]
ruvbl2 (138601655): RuvB-like protein 2 [K11338; EC 5.6.2.3]
138586550: mortality factor 4-like protein 1 [K11339]
morf4l1 (138613025): mortality factor 4-like protein 1 [K11339]
actl6a (138607293): (RefSeq) actin-like protein 6A [K11340]
yeats4 (138599346): YEATS domain-containing protein 4 [K11341]
mrgbp (138589787): MRG-binding protein [K11343]
meaf6 (138608758): chromatin modification-related protein EAF6 [K11344]
mbd2 (138605189): methyl-CpG-binding domain protein 2 [K11590]
138594200: SWI/SNF-related matrix-associated actin-dependent regulator of chromatin subfamily A member 2/4 [K11647; EC 5.6.2.-]
smarca4a (138604484): SWI/SNF-related matrix-associated actin-dependent regulator of chromatin subfamily A member 2/4 [K11647; EC 5.6.2.-]
smarca2 (138609825): SWI/SNF-related matrix-associated actin-dependent regulator of chromatin subfamily A member 2/4 [K11647; EC 5.6.2.-]
138605092: SWI/SNF-related matrix-associated actin-dependent regulator of chromatin subfamily B member 1 [K11648]
smarcb1a (138610256): SWI/SNF-related matrix-associated actin-dependent regulator of chromatin subfamily B member 1 [K11648]
smarcc1a (138583601): SWI/SNF-related matrix-associated actin-dependent regulator of chromatin subfamily C [K11649]
smarcc2 (138605542): SWI/SNF-related matrix-associated actin-dependent regulator of chromatin subfamily C [K11649]
smarcc1b (138608349): SWI/SNF-related matrix-associated actin-dependent regulator of chromatin subfamily C [K11649]
smarcd2 (138593826): SWI/SNF-related matrix-associated actin-dependent regulator of chromatin subfamily D [K11650]
smarcd3b (138596015): SWI/SNF-related matrix-associated actin-dependent regulator of chromatin subfamily D [K11650]
smarcd1 (138605381): SWI/SNF-related matrix-associated actin-dependent regulator of chromatin subfamily D [K11650]
138603036: SWI/SNF-related matrix-associated actin-dependent regulator of chromatin subfamily E member 1-like isoform X1 [K11651]
138604967: SWI/SNF-related matrix-associated actin-dependent regulator of chromatin subfamily E member 1-like isoform X1 [K11651]
arid1aa (138583674): (RefSeq) AT-rich interactive domain-containing protein 1A isoform X1 [K11653]
138590840: AT-rich interactive domain-containing protein 1B-like [K11653]
arid1ab (138608346): (RefSeq) AT-rich interactive domain-containing protein 1A isoform X1 [K11653]
arid1b (138612097): (RefSeq) AT-rich interactive domain-containing protein 1B [K11653]
smarca5 (138594301): SWI/SNF-related matrix-associated actin-dependent regulator of chromatin subfamily A member 5 [K11654; EC 5.6.2.-]
baz1a (138591186): bromodomain adjacent to zinc finger domain protein 1A [K11655]
chrac1 (138609080): chromatin accessibility complex protein 1 [K11656]
rsf1b.1 (138594198): remodeling and spacing factor 1 [K11657]
rsf1a (138596754): remodeling and spacing factor 1 [K11657]
baz1b (138596937): bromodomain adjacent to zinc finger domain protein 1B [K11658]
mta1 (138590957): (RefSeq) metastasis-associated protein MTA1 isoform X1 [K11660]
mta3 (138593363): (RefSeq) metastasis-associated protein MTA3 isoform X1 [K11660]
mta2 (138600536): (RefSeq) metastasis-associated protein MTA2 isoform X1 [K11660]
srcap (138593123): helicase SRCAP/SWR1 [K11661; EC 5.6.2.-]
actr6 (138613094): actin-related protein 6 [K11662]
znhit1 (138600707): zinc finger HIT domain-containing protein 1 [K11663]
ino80 (138585029): chromatin-remodeling ATPase INO80 [K11665; EC 5.6.2.-]
ino80c (138584597): INO80 complex subunit C [K11667]
ino80da (138592014): INO80 complex subunit D [K11668]
nfrkb (138604614): nuclear factor related to kappa-B-binding protein [K11671]
actr5 (138590010): actin-related protein 5 [K11672]
actr8 (138589553): actin-related protein 8 [K11673]
138605412: microspherule protein 1 [K11674]
pbrm1l (138605529): protein polybromo-1 [K11757]
138606542: protein polybromo-1 [K11757]
arid2 (138599707): (RefSeq) AT-rich interactive domain-containing protein 2 [K11765]
dpf2 (138597605): zinc finger protein ubi-d4 [K13196]
dpf2l (138598593): zinc finger protein ubi-d4 [K13196]
baz2a (138589296): bromodomain adjacent to zinc finger domain protein 2A [K15224]
138589583: protein SSXT [K15623]
ss18 (138611296): protein SSXT [K15623]
brd9 (138583943): bromodomain-containing protein 9 [K22184]
phf10 (138607027): BRG1-associated factor 45A [K22197]
138591104: zinc finger protein neuro-d4/cer-d4 [K22198]
dpf1 (138604606): zinc finger protein neuro-d4/cer-d4 [K22198]
dpf3 (138613063): zinc finger protein neuro-d4/cer-d4 [K22198]
gatad2ab (138607618): (RefSeq) GATA zinc finger domain containing 2Ab isoform X1 [K23194]
gatad2b (138608979): (RefSeq) transcriptional repressor p66-beta [K23194]
138612075: transcriptional repressor p66-alpha-like isoform X1 [K23194]
phf6 (138598033): (RefSeq) PHD finger protein 6 [K23310]
bcl7bb (138597201): B-cell CLL/lymphoma 7 protein [K25605]
bcl7a (138602449): B-cell CLL/lymphoma 7 protein [K25605]
bicra (138597221): BRD4-interacting chromatin-remodeling complex-associated protein [K25612]
cecr2 (138613178): cat eye syndrome critical region protein 2 [K25830]
138602142: cyclin-dependent kinase 2-associated protein 1 [K26454]

The pathway described above: ATP-dependent chromatin remodeling - Semicossyphus pulcher (California sheephead)
KEGG pathway spul03082
Class: Genetic Information Processing > Chromosome
